Pathway: Atrazine degradation - Phytohabitans suffuscus
KEGG pathway psuu00791
Organism: Phytohabitans suffuscus (Prokaryotes > Bacteria > Actinomycetota > Phytohabitans)
Projected from a reference pathway through KEGG orthologs, so not all of it need apply to this organism.
Class: Metabolism > Xenobiotics biodegradation and metabolism

## Reactions
  Urea => CO2. Urea + H2O <=> CO2 + 2 Ammonia (R00131, EC 3.5.1.5). Catalysed by urease subunit alpha: ureC (Psuf_063470); urease subunit beta: ureB (Psuf_063480); urease subunit gamma: ureA (Psuf_063490).
  Urea-1-carboxylate => CO2. Urea-1-carboxylate + H2O <=> 2 CO2 + 2 Ammonia (R00005, EC 3.5.1.54). Catalysed by allophanate hydrolase: Psuf_074850.
  Urea => HCO3-. Urea + 2 H2O <=> HCO3- + 2 Ammonia (R13420, EC 3.5.1.5). Catalysed by urease subunit alpha: ureC; urease subunit beta: ureB; urease subunit gamma: ureA.
  Biuret => Urea-1-carboxylate. Biuret + H2O <=> Urea-1-carboxylate + Ammonia (R05563, EC 3.5.1.84). Catalysed by biuret amidohydrolase: Psuf_003990, Psuf_025090.
